Peptidoglycan biosynthesis - Gordonia sp. KTR9
KEGG pathway gor00550
Organism: Gordonia sp. KTR9 (Prokaryotes > Bacteria > Actinomycetota > Gordonia)
Projected from a reference pathway through KEGG orthologs, so not all of it need apply to this organism.
Class: Metabolism > Glycan biosynthesis and metabolism

Peptidoglycan is a macromolecule made of long aminosugar strands cross-linked by short peptides. It forms the cell wall in bacteria surrounding the cytoplasmic membrane. The glycan strands are typically comprised of repeating N-acetylglucosamine (GlcNAc) and N-acetylmuramic acid (MurNAc) disaccharides. Each MurNAc is linked to a peptide of three to five amino acid residues. Disaccharide subunits are first assembled on the cytoplasmic side of the bacterial membrane on a polyisoprenoid anchor (lipid I and II). Polymerization of disaccharide subunits by transglycosylases and cross-linking of glycan strands by transpeptidases occur on the other side of the membrane. Bacterial cell wall biosynthesis inhibitors form a major class of antibiotics.

Reactions:
* UDP-N-acetyl-alpha-D-glucosamine => UDP-N-acetyl-3-(1-carboxyvinyl)-D-glucosamine. Phosphoenolpyruvate + UDP-N-acetyl-alpha-D-glucosamine <=> UDP-N-acetyl-3-(1-carboxyvinyl)-D-glucosamine + Orthophosphate (R00660, EC 2.5.1.7). Catalysed by UDP-N-acetylglucosamine 1-carboxyvinyltransferase: KTR9_1871.
* UDP-N-acetyl-3-(1-carboxyvinyl)-D-glucosamine => UDP-N-acetylmuramate. UDP-N-acetylmuramate + NAD+ <=> UDP-N-acetyl-3-(1-carboxyvinyl)-D-glucosamine + NADH + H+ (R03191, EC 1.3.1.98). Catalysed by UDP-N-acetylmuramate dehydrogenase: KTR9_0663.
* UDP-N-acetylmuramate => UDP-N-acetylmuramoyl-L-alanine. ATP + UDP-N-acetylmuramate + L-Alanine <=> ADP + Orthophosphate + UDP-N-acetylmuramoyl-L-alanine (R03193, EC 6.3.2.8). Catalysed by UDP-N-acetylmuramate--alanine ligase: KTR9_3007.
* UDP-N-acetylmuramoyl-L-alanine => UDP-N-acetylmuramoyl-L-alanyl-D-glutamate. ATP + UDP-N-acetylmuramoyl-L-alanine + D-Glutamate <=> ADP + Orthophosphate + UDP-N-acetylmuramoyl-L-alanyl-D-glutamate (R02783, EC 6.3.2.9). Catalysed by UDP-N-acetylmuramoylalanine--D-glutamate ligase: KTR9_3010.
* UDP-N-acetylmuramoyl-L-alanyl-gamma-D-glutamyl-L-lysine + D-Alanyl-D-alanine => UDPMurNAc(oyl-L-Ala-D-gamma-Glu-L-Lys-D-Ala-D-Ala). ATP + UDP-N-acetylmuramoyl-L-alanyl-gamma-D-glutamyl-L-lysine + D-Alanyl-D-alanine <=> ADP + Orthophosphate + UDPMurNAc(oyl-L-Ala-D-gamma-Glu-L-Lys-D-Ala-D-Ala) (R04573, EC 6.3.2.10). Catalysed by UDP-N-acetylmuramoyl-tripeptide--D-alanyl-D-alanine ligase: KTR9_0339.
* UDPMurNAc(oyl-L-Ala-D-gamma-Glu-L-Lys-D-Ala-D-Ala) + di-trans,poly-cis-Undecaprenyl phosphate => MurAc(oyl-L-Ala-D-gamma-Glu-L-Lys-D-Ala-D-Ala)-diphospho-undecaprenol. UDPMurNAc(oyl-L-Ala-D-gamma-Glu-L-Lys-D-Ala-D-Ala) + di-trans,poly-cis-Undecaprenyl phosphate <=> UMP + MurAc(oyl-L-Ala-D-gamma-Glu-L-Lys-D-Ala-D-Ala)-diphospho-undecaprenol (R05629, EC 2.7.8.13). Catalysed by phospho-N-acetylmuramoyl-pentapeptide-transferase: KTR9_3011.
* MurAc(oyl-L-Ala-D-gamma-Glu-L-Lys-D-Ala-D-Ala)-diphospho-undecaprenol => Undecaprenyl-diphospho-N-acetylmuramoyl-(N-acetylglucosamine)-L-alanyl-gamma-D-glutamyl-L-lysyl-D-alanyl-D-alanine. MurAc(oyl-L-Ala-D-gamma-Glu-L-Lys-D-Ala-D-Ala)-diphospho-undecaprenol + UDP-N-acetyl-alpha-D-glucosamine <=> Undecaprenyl-diphospho-N-acetylmuramoyl-(N-acetylglucosamine)-L-alanyl-gamma-D-glutamyl-L-lysyl-D-alanyl-D-alanine + UDP (R05662, EC 2.4.1.227). Catalysed by UDP-N-acetylglucosamine--N-acetylmuramyl-(pentapeptide) pyrophosphoryl-undecaprenol N-acetylglucosamine transferase: KTR9_3008.
* Undecaprenyl-diphospho-N-acetylmuramoyl-(N-acetylglucosamine)-L-alanyl-gamma-D-glutamyl-L-lysyl-D-alanyl-D-alanine => Undecaprenyl-diphospho-N-acetylmuramoyl-(N-acetylglucosamine)-L-alanyl-D-isoglutaminyl-L-lysyl-D-alanyl-D-alanine. ATP + Undecaprenyl-diphospho-N-acetylmuramoyl-(N-acetylglucosamine)-L-alanyl-gamma-D-glutamyl-L-lysyl-D-alanyl-D-alanine + Ammonia <=> ADP + Orthophosphate + Undecaprenyl-diphospho-N-acetylmuramoyl-(N-acetylglucosamine)-L-alanyl-D-isoglutaminyl-L-lysyl-D-alanyl-D-alanine (R05030, EC 6.3.5.13). Catalysed by lipid II isoglutaminyl synthase (glutamine-hydrolysing): KTR9_0368; lipid II isoglutaminyl synthase (glutamine-hydrolysing): KTR9_0369.
* UDP-N-acetylmuramoyl-L-alanyl-D-glutamate => UDP-N-acetylmuramoyl-L-alanyl-gamma-D-glutamyl-meso-2,6-diaminopimelate. ATP + UDP-N-acetylmuramoyl-L-alanyl-D-glutamate + meso-2,6-Diaminoheptanedioate <=> ADP + Orthophosphate + UDP-N-acetylmuramoyl-L-alanyl-gamma-D-glutamyl-meso-2,6-diaminopimelate (R02788, EC 6.3.2.13). Catalysed by UDP-N-acetylmuramoyl-L-alanyl-D-glutamate--2,6-diaminopimelate ligase: KTR9_3013, KTR9_4048.
* UDP-N-acetylmuramoyl-L-alanyl-gamma-D-glutamyl-meso-2,6-diaminopimelate + D-Alanyl-D-alanine => UDP-N-acetylmuramoyl-L-alanyl-D-glutamyl-6-carboxy-L-lysyl-D-alanyl-D-alanine. ATP + UDP-N-acetylmuramoyl-L-alanyl-gamma-D-glutamyl-meso-2,6-diaminopimelate + D-Alanyl-D-alanine <=> ADP + Orthophosphate + UDP-N-acetylmuramoyl-L-alanyl-D-glutamyl-6-carboxy-L-lysyl-D-alanyl-D-alanine (R04617, EC 6.3.2.10). Catalysed by UDP-N-acetylmuramoyl-tripeptide--D-alanyl-D-alanine ligase: KTR9_0339.
* UDP-N-acetylmuramoyl-L-alanyl-D-glutamyl-6-carboxy-L-lysyl-D-alanyl-D-alanine + di-trans,poly-cis-Undecaprenyl phosphate => Undecaprenyl-diphospho-N-acetylmuramoyl-L-alanyl-D-glutamyl-meso-2,6-diaminopimeloyl-D-alanyl-D-alanine. UDP-N-acetylmuramoyl-L-alanyl-D-glutamyl-6-carboxy-L-lysyl-D-alanyl-D-alanine + di-trans,poly-cis-Undecaprenyl phosphate <=> UMP + Undecaprenyl-diphospho-N-acetylmuramoyl-L-alanyl-D-glutamyl-meso-2,6-diaminopimeloyl-D-alanyl-D-alanine (R05630, EC 2.7.8.13). Catalysed by phospho-N-acetylmuramoyl-pentapeptide-transferase: KTR9_3011.
* Undecaprenyl-diphospho-N-acetylmuramoyl-L-alanyl-D-glutamyl-meso-2,6-diaminopimeloyl-D-alanyl-D-alanine => Undecaprenyl-diphospho-N-acetylmuramoyl-(N-acetylglucosamine)-L-alanyl-D-glutamyl-meso-2,6-diaminopimeloyl-D-alanyl-D-alanine. Undecaprenyl-diphospho-N-acetylmuramoyl-L-alanyl-D-glutamyl-meso-2,6-diaminopimeloyl-D-alanyl-D-alanine + UDP-N-acetyl-alpha-D-glucosamine <=> Undecaprenyl-diphospho-N-acetylmuramoyl-(N-acetylglucosamine)-L-alanyl-D-glutamyl-meso-2,6-diaminopimeloyl-D-alanyl-D-alanine + UDP (R05032, EC 2.4.1.227). Catalysed by UDP-N-acetylglucosamine--N-acetylmuramyl-(pentapeptide) pyrophosphoryl-undecaprenol N-acetylglucosamine transferase: KTR9_3008.
* UDP-N-acetyl-3-(1-carboxyvinyl)-D-glucosamine => UDP-N-acetylmuramate. UDP-N-acetylmuramate + NADP+ <=> UDP-N-acetyl-3-(1-carboxyvinyl)-D-glucosamine + NADPH + H+ (R03192, EC 1.3.1.98). Catalysed by UDP-N-acetylmuramate dehydrogenase: KTR9_0663.
* D-Alanine <=> D-Alanyl-D-alanine. ATP + 2 D-Alanine <=> ADP + Orthophosphate + D-Alanyl-D-alanine (R01150, EC 6.3.2.4). Catalysed by D-alanine-D-alanine ligase: KTR9_0338.
* trans,trans-Farnesyl diphosphate => di-trans,poly-cis-Undecaprenyl diphosphate. trans,trans-Farnesyl diphosphate + 8 Isopentenyl diphosphate <=> di-trans,poly-cis-Undecaprenyl diphosphate + 8 Diphosphate (R06447, EC 2.5.1.31). Catalysed by undecaprenyl diphosphate synthase: KTR9_3148.
* di-trans,poly-cis-Undecaprenyl diphosphate => di-trans,poly-cis-Undecaprenyl phosphate. di-trans,poly-cis-Undecaprenyl diphosphate + H2O <=> di-trans,poly-cis-Undecaprenyl phosphate + Orthophosphate (R05627, EC 3.6.1.27). Catalysed by undecaprenyl-diphosphatase: KTR9_2347.

Other genes on the map:
* KTR9_0034: Bacterial cell division membrane protein [K03588; EC 2.4.99.28]
* KTR9_3009: Bacterial cell division membrane protein [K03588; EC 2.4.99.28]
* KTR9_3014: Peptidoglycan glycosyltransferase [K03587; EC 3.4.16.4]
* KTR9_0033: putative transpeptidase, penicillin-binding protein [K05364]
* KTR9_1702: D-alanyl-D-alanine carboxypeptidase [K07258; EC 3.4.16.4]
* KTR9_3950: putative D-alanyl-D-alanine carboxypeptidase [K07259; EC 3.4.16.4, 3.4.21.-]
* KTR9_2480: D-alanyl-D-alanine carboxypeptidase [K07260; EC 3.4.17.14]
